DTTP biosynthesis in Pseudomonas syringae

Class: Pyrimidine metabolism. Proteins placed by automatic annotation (unreviewed entries).

Member: thymidylate synthase (EC 2.1.1.45). Genes: thyA (IV01_10670, A0A085VK40)
  dUMP + (6R)-5,10-methylene-5,6,7,8-tetrahydrofolate = 7,8-dihydrofolate + dTMP [RHEA:12104]
